NAD(+) biosynthesis in Reinekea thalattae

Class: Cofactor biosynthesis. Proteins placed by automatic annotation (unreviewed entries).

Sub-pathway: iminoaspartate from L-aspartate (dehydrogenase route)
Step 1 of 1: aspartate dehydrogenase (EC 1.4.1.21). Genes: nadX (FME95_02030, A0A5C8Z7U8)
  L-aspartate + NADP(+) + H2O = oxaloacetate + NH4(+) + NADPH + H(+) [RHEA:11784]
  L-aspartate + NAD(+) + H2O = oxaloacetate + NH4(+) + NADH + H(+) [RHEA:11788]

Sub-pathway: iminoaspartate from L-aspartate (oxidase route)
Step 1 of 1: L-aspartate oxidase (EC 1.4.3.16). Genes: nadB (FME95_00380, A0A5C8Z7E6)
  L-aspartate + O2 = iminosuccinate + H2O2 [RHEA:25876]

Sub-pathway: nicotinate D-ribonucleotide from quinolinate
Step 1 of 1: nicotinate-nucleotide diphosphorylase (carboxylating) (EC 2.4.2.19). Genes: nadC (FME95_06930, A0A5C8ZAT3)
  nicotinate beta-D-ribonucleotide + CO2 + diphosphate = quinolinate + 5-phospho-alpha-D-ribose 1-diphosphate + 2 H(+) [RHEA:12733]

Sub-pathway: deamido-NAD(+) from nicotinate D-ribonucleotide
Step 1 of 1: nicotinate-nucleotide adenylyltransferase (EC 2.7.7.18). Genes: nadD (FME95_06880, A0A5C8ZA26)
  nicotinate beta-D-ribonucleotide + ATP + H(+) = deamido-NAD(+) + diphosphate [RHEA:22860]

Sub-pathway: NAD(+) from deamido-NAD(+) (L-Gln route)
Step 1 of 1: NAD(+) synthase (glutamine-hydrolyzing) (EC 6.3.5.1). Genes: nadE (FME95_13450, A0A5C8Z3L2)
  deamido-NAD(+) + L-glutamine + ATP + H2O = L-glutamate + AMP + diphosphate + NAD(+) + H(+) [RHEA:24384]

Not placed at a step:
Other members. Genes: nadA (FME95_05575, A0A5C8Z8L2)
